L-phenylalanine biosynthesis in Paenibacillus selenitireducens

Class: Amino-acid biosynthesis. Proteins placed by automatic annotation (unreviewed entries).

Sub-pathway: phenylpyruvate from prephenate
Step 1 of 1: prephenate dehydratase (EC 4.2.1.51). Genes: BVG16_21050 (A0A1T2X659), pheA (BVG16_06410, A0A1T2XKL2)
  prephenate + H(+) = 3-phenylpyruvate + CO2 + H2O [RHEA:21648]

Not placed at a step:
Other members. Genes: BVG16_02325 (A0A1T2XN05)
